Isopentenyl diphosphate biosynthesis via DXP pathway in Marisediminitalea alba

Class: Isoprenoid biosynthesis. Proteins placed by automatic annotation (unreviewed entries).

Sub-pathway: isopentenyl diphosphate from 1-deoxy-D-xylulose 5-phosphate
Step 1 of 6: 1-deoxy-D-xylulose-5-phosphate reductoisomerase (EC 1.1.1.267). Genes: dxr (C6Y40_13560, A0A2S9V9B5)
  2-C-methyl-D-erythritol 4-phosphate + NADP(+) = 1-deoxy-D-xylulose 5-phosphate + NADPH + H(+) [RHEA:13717]
Step 2 of 6: 2-C-methyl-D-erythritol 4-phosphate cytidylyltransferase (EC 2.7.7.60). Genes: ispD (C6Y40_17660, A0A2S9V748)
  2-C-methyl-D-erythritol 4-phosphate + CTP + H(+) = 4-CDP-2-C-methyl-D-erythritol + diphosphate [RHEA:13429]
Step 3 of 6: 4-(cytidine 5'-diphospho)-2-C-methyl-D-erythritol kinase (EC 2.7.1.148). Genes: ispE (C6Y40_16405, A0A2S9V7S7)
  4-CDP-2-C-methyl-D-erythritol + ATP = 4-CDP-2-C-methyl-D-erythritol 2-phosphate + ADP + H(+) [RHEA:18437]
Step 4 of 6: 2-C-methyl-D-erythritol 2,4-cyclodiphosphate synthase (EC 4.6.1.12). Genes: ispF (C6Y40_17655, A0A2S9V740)
  4-CDP-2-C-methyl-D-erythritol 2-phosphate = 2-C-methyl-D-erythritol 2,4-cyclic diphosphate + CMP [RHEA:23864]
Step 5 of 6: (E)-4-hydroxy-3-methylbut-2-enyl-diphosphate synthase (flavodoxin) (EC 1.17.7.3). Genes: ispG (C6Y40_16825, A0A2S9V784)
  (2E)-4-hydroxy-3-methylbut-2-enyl diphosphate + oxidized [flavodoxin] + H2O + 2 H(+) = 2-C-methyl-D-erythritol 2,4-cyclic diphosphate + reduced [flavodoxin] [RHEA:43604]
Step 6 of 6: 4-hydroxy-3-methylbut-2-enyl diphosphate reductase (EC 1.17.7.4). Genes: ispH (C6Y40_17040, A0A2S9V7F3)
  isopentenyl diphosphate + 2 oxidized [2Fe-2S]-[ferredoxin] + H2O = (2E)-4-hydroxy-3-methylbut-2-enyl diphosphate + 2 reduced [2Fe-2S]-[ferredoxin] + 2 H(+) [RHEA:24488]
  dimethylallyl diphosphate + 2 oxidized [2Fe-2S]-[ferredoxin] + H2O = (2E)-4-hydroxy-3-methylbut-2-enyl diphosphate + 2 reduced [2Fe-2S]-[ferredoxin] + 2 H(+) [RHEA:24825]
